# Carbon fixation pathways in prokaryotes - Leptospira noguchii
KEGG pathway lno00720
Organism: Leptospira noguchii (Prokaryotes > Bacteria > Spirochaetota > Leptospira)
Derived from the reference map by orthology, which does not show that the pathway is active here.
Class: Metabolism > Energy metabolism

Reactions
- (R)-Methylmalonyl-CoA <=> Succinyl-CoA (R00833, EC 5.4.99.2). Catalysed by methylmalonyl-CoA mutase: scpA (MAL08_18455), MAL08_18460.
- Succinate <=> Fumarate. Quinone + Succinate <=> Hydroquinone + Fumarate (R02164, EC 1.3.5.1). Catalysed by succinate dehydrogenase flavoprotein subunit: MAL08_07850; succinate dehydrogenase iron-sulfur subunit: MAL08_07845; succinate dehydrogenase cytochrome b subunit: MAL08_07855.
- Fumarate <=> (S)-Malate. (S)-Malate <=> Fumarate + H2O (R01082, EC 4.2.1.2). Catalysed by fumarate hydratase, class II: fumC (MAL08_00820).
- L-erythro-3-Methylmalyl-CoA => 2-Methylfumaryl-CoA. L-erythro-3-Methylmalyl-CoA <=> 2-Methylfumaryl-CoA + H2O (R05076, EC 4.2.1.148). Catalysed by 2-methylfumaryl-CoA hydratase: MAL08_06760.
- Acetoacetyl-CoA => Acetyl-CoA. 2 Acetyl-CoA <=> CoA + Acetoacetyl-CoA (R00238, EC 2.3.1.9). Catalysed by acetyl-CoA C-acetyltransferase: MAL08_13435, MAL08_16745.
- Oxaloacetate => (S)-Malate. (S)-Malate + NAD+ <=> Oxaloacetate + NADH + H+ (R00342, EC 1.1.1.37). Catalysed by malate dehydrogenase: MAL08_09555.
- Succinate => Succinyl-CoA. ATP + Succinate + CoA <=> ADP + Orthophosphate + Succinyl-CoA (R00405, EC 6.2.1.5). Catalysed by succinyl-CoA synthetase alpha subunit: sucD (MAL08_05300); succinyl-CoA synthetase beta subunit: sucC (MAL08_05305).
- 2-Oxoglutarate => Isocitrate. Isocitrate + NADP+ <=> 2-Oxoglutarate + CO2 + NADPH + H+ (R00267, EC 1.1.1.42). Catalysed by isocitrate dehydrogenase: MAL08_16495, MAL08_16905.
- Isocitrate => cis-Aconitate. Isocitrate <=> cis-Aconitate + H2O (R01900, EC 4.2.1.3). Catalysed by aconitate hydratase A / 2-methylisocitrate dehydratase: MAL08_19280.
- cis-Aconitate => Citrate. Citrate <=> cis-Aconitate + H2O (R01325, EC 4.2.1.3). Catalysed by aconitate hydratase A / 2-methylisocitrate dehydratase: MAL08_19280.
- 10-Formyltetrahydrofolate => 5,10-Methenyltetrahydrofolate. 5,10-Methenyltetrahydrofolate + H2O <=> 10-Formyltetrahydrofolate + H+ (R01655, EC 3.5.4.9). Catalysed by methylenetetrahydrofolate dehydrogenase (NADP+) / methenyltetrahydrofolate cyclohydrolase: folD (MAL08_07715).
- 5,10-Methenyltetrahydrofolate => 5,10-Methylenetetrahydrofolate. 5,10-Methylenetetrahydrofolate + NADP+ <=> 5,10-Methenyltetrahydrofolate + NADPH (R01220, EC 1.5.1.5). Catalysed by methylenetetrahydrofolate dehydrogenase (NADP+) / methenyltetrahydrofolate cyclohydrolase: folD.
- 5,10-Methylenetetrahydrofolate => 5-Methyltetrahydrofolate. 5-Methyltetrahydrofolate + NAD+ <=> 5,10-Methylenetetrahydrofolate + NADH + H+ (R07168, EC 1.5.1.54). Catalysed by methylenetetrahydrofolate reductase (NADH): metF (MAL08_17720).
- Acetate => Acetyl-CoA. ATP + Acetate + CoA <=> AMP + Diphosphate + Acetyl-CoA (R00235, EC 6.2.1.1). Catalysed by acetyl-CoA synthetase: acs (MAL08_17285).
